One subsystem of EMBL GEMs Brachyspira murdochii DSM 12563, a genome-scale metabolic model of Brachyspira murdochii DSM 12563: 4 reactions and 4 genes.
The model file names no subsystems; reactions are grouped by the subsystem or pathway that their identifiers have in BiGG, VMH, KEGG or MetaCyc, so a group may be only a fragment of its pathway.

reaction | equation | compartment | EC | gene rule | PMID
Alanine racemase | L-Alanine <=> D-Alanine | cytosol | 5.1.1.1 | WP_013113847.1 | -
L-alanine transaminase | 2-Oxoglutarate + L-Alanine <=> L-Glutamate + Pyruvate | cytosol | 2.6.1.2 | WP_013115016.1 | -
Aspartate transaminase | 2-Oxoglutarate + L-Aspartate <=> L-Glutamate + Oxaloacetate | cytosol | 2.6.1.1 | WP_013114234.1 or WP_013115016.1 | -
E L-alanine-alpha-keto acid aminotransferase | L-Alanine + Oxaloacetate <=> L-Aspartate + Pyruvate | cytosol | 2.6.1.12 | WP_013115096.1 | -

Genes: WP_013113847.1, WP_013115016.1, WP_013114234.1, WP_013115096.1

Subsystem: Alanine and Aspartate Metabolism